# Sulfur metabolism - Streptomyces lincolnensis
KEGG pathway sls00920
Organism: Streptomyces lincolnensis (Prokaryotes > Bacteria > Actinomycetota > Streptomyces)
Derived from the reference map by orthology, which does not show that the pathway is active here.
Class: Metabolism > Energy metabolism

[Assimilatory sulfate reduction, sulfate => H2S (module M00176, complete in this genome)]
1) Sulfate <=> Adenylyl sulfate. ATP + Sulfate <=> Diphosphate + Adenylyl sulfate (R00529, EC 2.7.7.4). Catalysed by sulfate adenylyltransferase subunit 1: SLINC_6591, SLINC_6836; sulfate adenylyltransferase subunit 2: SLINC_6592, SLINC_6837.
2) Adenylyl sulfate => 3'-Phosphoadenylyl sulfate. ATP + Adenylyl sulfate <=> ADP + 3'-Phosphoadenylyl sulfate (R00509, EC 2.7.1.25). Catalysed by adenylylsulfate kinase: SLINC_6593, SLINC_6838.
3) 3'-Phosphoadenylyl sulfate => Sulfite. Thioredoxin + 3'-Phosphoadenylyl sulfate <=> Thioredoxin disulfide + Sulfite + Adenosine 3',5'-bisphosphate (R02021, EC 1.8.4.8). Catalysed by phosphoadenosine phosphosulfate reductase: SLINC_6594.
4) Sulfite <=> Hydrogen sulfide. Hydrogen sulfide + 3 NADP+ + 3 H2O <=> Sulfite + 3 NADPH + 3 H+ (R00858, EC 1.8.1.2). Catalysed by sulfite reductase (NADPH) flavoprotein alpha-component: SLINC_6323. Alternatively: Hydrogen sulfide + 6 Oxidized ferredoxin + 3 H2O <=> Sulfite + 6 Reduced ferredoxin + 6 H+ (R00859, EC 1.8.7.1). Catalysed by sulfite reductase (ferredoxin): SLINC_6596.

[Further reactions]
- O-Succinyl-L-homoserine + Hydrogen sulfide => Succinate + L-Homocysteine. O-Succinyl-L-homoserine + Hydrogen sulfide <=> L-Homocysteine + Succinate (R01288, EC 2.5.1.48). Catalysed by cystathionine gamma-synthase: SLINC_5339.
- Thiosulfate => Sulfite. Thiosulfate + Cyanide ion <=> Sulfite + Thiocyanate (R01931, EC 2.8.1.1). Catalysed by thiosulfate/3-mercaptopyruvate sulfurtransferase: SLINC_0818, SLINC_3956, SLINC_6260.
- Alkanesulfonate => Sulfite. Alkanesulfonate + Reduced FMN + Oxygen <=> Aldehyde + FMN + Sulfite + H2O (R07210, EC 1.14.14.5). Catalysed by FMN reductase: SLINC_0534, SLINC_0723, SLINC_2830, SLINC_4855; alkanesulfonate monooxygenase: SLINC_0532, SLINC_0606, SLINC_0822, SLINC_4862, SLINC_6764.
- Dimethyl sulfone => Methanesulfonic acid. Dimethyl sulfone + 2 Reduced FMN + 2 Oxygen <=> Methanesulfonic acid + Formaldehyde + 2 FMN + 2 H2O (R10203, EC 1.14.14.35). Catalysed by dimethylsulfone monooxygenase: SLINC_0536.
- Methanesulfonic acid => Sulfite. Methanesulfonic acid + Reduced FMN + Oxygen <=> FMN + Sulfite + H2O + Formaldehyde (R10206, EC 1.14.14.34, 1.14.14.5). Catalysed by FMN reductase: SLINC_0534, SLINC_0723, SLINC_2830, SLINC_4855; alkanesulfonate monooxygenase: SLINC_0532, SLINC_0606, SLINC_0822, SLINC_4862, SLINC_6764.

[Other genes on the map]
- SLINC_0596: ABC transporter substrate-binding protein [K15553]
- SLINC_0821: ABC nitrate/sulfonate/bicarbonate family transporter, periplasmic ligand binding protein [K15553]
- SLINC_0823: ABC-type nitrate/sulfonate/bicarbonate transport system periplasmic component [K15553]
- SLINC_1263: sulfonate binding protein [K15553]
- SLINC_6590: ABC-type sulfate transporter periplasmic binding protein [K15553]
- SLINC_0597: ABC transporter permease protein [K15554]
- SLINC_0819: ABC transporter permease [K15554]
- SLINC_1261: ABC transporter permease protein [K15554]
- SLINC_6588: transport system integral membrane protein [K15554]
- SLINC_0598: ABC transporter ATP-binding protein [K15555; EC 7.6.2.14]
- SLINC_0820: ABC transporter ATP-binding protein [K15555; EC 7.6.2.14]
- SLINC_1262: aliphatic sulfonates import ATP-binding protein [K15555; EC 7.6.2.14]
- SLINC_6589: ABC transporter ATP-binding protein [K15555; EC 7.6.2.14]

[Modules complete in this genome]
- Assimilatory sulfate reduction, sulfate => H2S (M00176)
